GDP-alpha-D-mannose biosynthesis in Trichoderma longibrachiatum ATCC 18648

Class: Nucleotide-sugar biosynthesis. Proteins placed by automatic annotation (unreviewed entries).

Sub-pathway: alpha-D-mannose 1-phosphate from D-fructose 6-phosphate
Step 1 of 2: mannose-6-phosphate isomerase (EC 5.3.1.8). Genes: M440DRAFT_1038640 (A0A2T4C0B8), M440DRAFT_45979 (A0A2T4CK33)
  D-mannose 6-phosphate = D-fructose 6-phosphate [RHEA:12356]
Step 2 of 2: phosphomannomutase (EC 5.4.2.8). Genes: M440DRAFT_561 (A0A2T4CIY3)
  alpha-D-mannose 1-phosphate = D-mannose 6-phosphate [RHEA:11140]
